L-valine biosynthesis in Tessaracoccus oleiagri

Class: Amino-acid biosynthesis. Proteins placed by automatic annotation (unreviewed entries).

Sub-pathway: L-valine from pyruvate
Step 1 of 4: acetolactate synthase (EC 2.2.1.6). Genes: SAMN04488242_2002 (A0A1G9L421), SAMN04488242_2003 (A0A1G9L440)
  2 pyruvate + H(+) = (2S)-2-acetolactate + CO2 [RHEA:25249]
Step 2 of 4: ketol-acid reductoisomerase (NADP(+)) (EC 1.1.1.86); ketol-acid reductoisomerase [NAD(P)(+)] (EC 1.1.1.383). Genes: ilvC (SAMN04488242_2004, A0A1G9L424)
  (2R)-2,3-dihydroxy-3-methylbutanoate + NADP(+) = (2S)-2-acetolactate + NADPH + H(+) [RHEA:22068]
  (2R,3R)-2,3-dihydroxy-3-methylpentanoate + NADP(+) = (S)-2-ethyl-2-hydroxy-3-oxobutanoate + NADPH + H(+) [RHEA:13493]
Step 3 of 4: dihydroxy-acid dehydratase (EC 4.2.1.9). Genes: ilvD (SAMN04488242_1945, A0A1G9L1G6)
  (2R)-2,3-dihydroxy-3-methylbutanoate = 3-methyl-2-oxobutanoate + H2O [RHEA:24809]
  (2R,3R)-2,3-dihydroxy-3-methylpentanoate = (S)-3-methyl-2-oxopentanoate + H2O [RHEA:27694]
Step 3 of 4: dihydroxy-acid dehydratase (EC 4.2.1.9). Genes: ilvD (SAMN04488242_2090, A0A1G9L8H6)
  (2R,3R)-2,3-dihydroxy-3-methylpentanoate = (S)-3-methyl-2-oxopentanoate + H2O [RHEA:27694]
  (2R)-2,3-dihydroxy-3-methylbutanoate = 3-methyl-2-oxobutanoate + H2O [RHEA:24809]
Step 4 of 4: branched-chain-amino-acid transaminase (EC 2.6.1.42). Genes: SAMN04488242_0660 (A0A1G9I171)
  L-isoleucine + 2-oxoglutarate = (S)-3-methyl-2-oxopentanoate + L-glutamate [RHEA:24801]
  L-valine + 2-oxoglutarate = 3-methyl-2-oxobutanoate + L-glutamate [RHEA:24813]
  L-leucine + 2-oxoglutarate = 4-methyl-2-oxopentanoate + L-glutamate [RHEA:18321]
